Organism: Shewanella algae. Proteins placed by automatic annotation (unreviewed entries).

Sub-pathway: pyridoxal 5'-phosphate from pyridoxine 5'-phosphate
Step 1 of 1: pyridoxal 5'-phosphate synthase (EC 1.4.3.5). Genes: pdxH (NCTC10738_04122, A0A380C0B4)
  pyridoxine 5'-phosphate + O2 = pyridoxal 5'-phosphate + H2O2 [RHEA:15149]
  pyridoxamine 5'-phosphate + O2 + H2O = pyridoxal 5'-phosphate + H2O2 + NH4(+) [RHEA:15817]

Pathway: pyridoxal 5'-phosphate salvage (cofactor metabolism) in Shewanella algae.
